Tetrahydrofolate interconversion in Leishmania major

Class: One-carbon metabolism. Proteins placed by automatic annotation (unreviewed entries).

Member: glycine hydroxymethyltransferase (EC 2.1.2.1). Genes: SHMT-L (LMJF_28_2370, Q4Q828), SHMT-S (LMJF_14_1320, Q4QFK2)
  (6R)-5,10-methylene-5,6,7,8-tetrahydrofolate + glycine + H2O = (6S)-5,6,7,8-tetrahydrofolate + L-serine [RHEA:15481]
Other members. Genes: LMJF_36_6390 (Q4Q0B9), FTHS (LMJF_30_2600, Q4Q735)
